Organism: Rhizobium pisi. Proteins placed by automatic annotation (unreviewed entries).

Sub-pathway: sn-glycerol 3-phosphate from glycerol
Step 1 of 1: glycerol kinase (EC 2.7.1.30). Genes: glpK (FHS26_000831, A0A3R9AKA2), glpK (FHS26_004626, A0A3R9BQ91)
  glycerol + ATP = sn-glycerol 3-phosphate + ADP + H(+) [RHEA:21644]

Pathway: glycerol degradation via glycerol kinase pathway (polyol metabolism) in Rhizobium pisi.
